A KEGG organism pathway
Organism: Klebsiella ornithinolytica S12 (Prokaryotes > Bacteria > Enterobacteria > Klebsiella)
The steps and any description are KEGG's general ones. This genome's genes are matched to them by orthology.

Genes:
- TE10_21745: D-alanyl-D-alanine dipeptidase [K08641; EC 3.4.13.22]
- ddl (TE10_06230): D-alanine--D-alanine ligase [K01921; EC 6.3.2.4]
- TE10_07380: D-alanine--D-alanine ligase [K01921; EC 6.3.2.4]
- alr (TE10_03795): alanine racemase [K01775; EC 5.1.1.1]
- TE10_18050: alanine racemase [K01775; EC 5.1.1.1]
- murF (TE10_06200): UDP-N-acetylmuramoyl-tripeptide--D-alanyl-D-alanine ligase [K01929; EC 6.3.2.10]
- mraY (TE10_06205): phospho-N-acetylmuramoyl-pentapeptide-transferase [K01000; EC 2.7.8.13]
- murG (TE10_06220): UDP-diphospho-muramoylpentapeptide beta-N-acetylglucosaminyltransferase [K02563; EC 2.4.1.227]

Name of this pathway: Vancomycin resistance - Klebsiella ornithinolytica S12
KEGG pathway ron01502
Class: Human Diseases > Drug resistance: antimicrobial

Vancomycin (VCM) is a glycopeptide antibiotic agent that inhibits the synthesis of peptidolgycan in the production of bacterial cell walls. It is active in most Gram-positive bacteria and acts by binding to the D-Ala-D-Ala C-terminus of pentapeptide, thus blocking the addition of subunits to the peptidoglycan backbone. The resistance to VCM was first described among enterococci in the late 1980s in Europe. Subsequently, vancomycin-resistant enteococci (VRE) have been observed in many countries. The genes encoding resistance are carried on plasmids that can tranfer themselves from cell to cell and on tranponsons that can jump from plamids to the chromosome. Up to now, at least six resistance operon types are characterized, namely VanA, VanB, VanC, VanD, VanE and VanG. The VanA and VanB operons are detected on plasmids or in the chromosome, whereas the rest are found in the chromosome. In addition, Streptomyces, which is non-pathogenic, non-glycopeptide-producing actinomycete, also shows high-level resistance to VCM. In Streptomyces, novel genes (vanK and vanJ) are characterized with no counterparts found in the resistance clusters of pathogenic bacteria. The expression of vancomycin resistance pathway is induced by the VanS-VanR two component system, and D-Ala-D-Lac or D-Ala-D-Ser dipsipeptides are formed in place of D-Ala-D-Ala dipeptide. Thus, VCM cannot bind to pentadepsipeptide[D-Lac] or pentadepsipeptide[D-Ser]. The D-Ala-D-Lac variation shows high levels of resistance to VCM, especially in VanA type, wheras the D-Ala-D-Ser variation shows low levels of resistance. The modified pepidoglycan can interact with cross-linking enzymes (PBPs), thus cell wall is successfully formed.
